Organism: Chrysochromulina tobinii. Proteins placed by automatic annotation (unreviewed entries).

Member: 5-amino-6-(D-ribitylamino)uracil--L-tyrosine 4-hydroxyphenyl transferase (EC 2.5.1.147); 7,8-didemethyl-8-hydroxy-5-deazariboflavin synthase (EC 4.3.1.32). Genes: Ctob_006730 (A0A0M0JSP0)
  5-amino-6-(D-ribitylamino)uracil + L-tyrosine + S-adenosyl-L-methionine = 5-amino-5-(4-hydroxybenzyl)-6-(D-ribitylimino)-5,6-dihydrouracil + 2-iminoacetate + 5'-deoxyadenosine + L-methionine + H(+) [RHEA:55200]
  5-amino-5-(4-hydroxybenzyl)-6-(D-ribitylimino)-5,6-dihydrouracil + S-adenosyl-L-methionine = 7,8-didemethyl-8-hydroxy-5-deazariboflavin + 5'-deoxyadenosine + L-methionine + NH4(+) + H(+) [RHEA:55204]

Pathway: coenzyme F0 biosynthesis (cofactor biosynthesis) in Chrysochromulina tobinii.
